Acylcarnitine 5-Methyltridecanoylcarnitine (SMP0123619, PW125075)

Organism: Homo sapiens
Category: Metabolic

Description
5-Methyltridecanoylcarnitine is an acylcarnitine. The general role of acylcarnitines is to transport acyl-groups, organic acids and fatty acids, from the cytoplasm into the mitochondria so that they can be broken down to produce energy. As part of this process, 5-methyltridecanoic acid is first transported into the cell via the long-chain fatty acid transport protein 1 (FATP1). Once inside the cell it undergoes a reaction to form an acyl-CoA derivative called 5-methyltridecanoyl-CoA. This reaction is facilitated by the long-chain fatty-acid CoA ligase 1 protein, which adds a CoA moiety to appropriate acyl groups. Many acyl-CoA groups will then further react with other zwitterionic compounds such as carnitine (to form acylcarnitines) and amino acids (to form acyl amides). The carnitine needed to form acylcarnitines inside the cell is transported into the cell by the organic cation/carnitine transporter 2. In forming an acylcarnitine derivative, 5-methyltridecanoyl-CoA reacts with L-carnitine to form 5-methyltridecanoylcarnitine. This reaction is catalyzed by carnitine O-palmitoyltransferase. This enzyme resides in the mitochondrial outer membrane. While this reaction takes place, the 5-methyltridecanoylcarnitine is moved into the mitochondrial intermembrane space. Following the reaction, the newly synthesized acylcarnitine is transported into the mitochondrial matrix by a mitochondrial carnitine/acylcarnitine carrier protein found in the mitochondrial inner membrane. Once in the matrix, 5-methyltridecanoylcarnitine can react with the carnitine O-palmitoyltransferase 2 enzyme found in the mitochondrial inner membrane to once again form 5-methyltridecanoyl-CoA and L-carnitine. 5-Methyltridecanoyl-CoA then enters into the mitochondrial beta-oxidation pathway to form aceytl-CoA. Acetyl-CoA can go on to enter the TCA cycle, or it can react with L-carnitine to form L-acetylcarnitine in a reaction catalyzed by Carnitine O-acetyltransferase. This reaction can occur in both directions, and L-acetylcarnitine and CoA can react to form acetyl-CoA and L-carnitine in certain circumstances. Finally, acetyl-CoA in the cytosol can be catalyzed by acetyl-CoA carboxylase 1 to form malonyl-CoA, which inhibits the action of carnitine O-palmitoyltransferase 1, thereby preventing 5-methyltridecanoylcarnitine from forming and thereby preventing it from being transported into the mitochondria.

Proteins
Carnitine O-palmitoyltransferase 1, liver isoform (CPT1A, P50416); Long-chain fatty acid transport protein 1 (SLC27A1, Q6PCB7); Mitochondrial carnitine/acylcarnitine carrier protein (SLC25A20, O43772); Long-chain-fatty-acid--CoA ligase 1 (ACSL1, P33121); Acetyl-CoA carboxylase 1 (ACACA, Q13085); Malonyl-CoA decarboxylase, mitochondrial (MLYCD, O95822); Carnitine O-palmitoyltransferase 2, mitochondrial (CPT2, P23786); Carnitine O-acetyltransferase (CRAT, P43155); Transporter

Genes in the diagram
SLC22A5

Compounds and other labels in the diagram
Acetyl-CoA; Adenosine monophosphate; Adenosine triphosphate; Biotin; Carbon dioxide; Coenzyme A; Fatty Acids; L-Acetylcarnitine; L-Carnitine; Magnesium; Malonyl-CoA; Manganese; Pyrophosphate

Reactions among these elements
1. Malonyl-CoA => Acetyl-CoA + Carbon dioxide; catalysed by Malonyl-CoA decarboxylase, mitochondrial (MLYCD)
2. Acetyl-CoA + L-Carnitine <=> L-Acetylcarnitine + Coenzyme A; catalysed by Carnitine O-acetyltransferase (CRAT)
3. L-Acetylcarnitine + L-Carnitine => Acetyl-CoA + Coenzyme A; catalysed by Carnitine O-acetyltransferase (CRAT)
4. Acetyl-CoA => Malonyl-CoA; catalysed by Acetyl-CoA carboxylase 1 (ACACA)

References
PMID 1607358, PMID 8584017, PMID 14702039, PMID 12189492, PMID 7892212